Organism: Sphingobacterium corticibacter. Proteins placed by automatic annotation (unreviewed entries).

Sub-pathway: 2-amino-4-hydroxy-6-hydroxymethyl-7,8-dihydropteridine diphosphate from 7,8-dihydroneopterin triphosphate
Step 3 of 4: dihydroneopterin aldolase (EC 4.1.2.25). Genes: folB (DC487_13655, A0A2T8HGL5)
  7,8-dihydroneopterin = 6-hydroxymethyl-7,8-dihydropterin + glycolaldehyde [RHEA:10540]

Sub-pathway: 7,8-dihydrofolate from 2-amino-4-hydroxy-6-hydroxymethyl-7,8-dihydropteridine diphosphate and 4-aminobenzoate
Step 1 of 2: dihydropteroate synthase (EC 2.5.1.15). Genes: folP (DC487_05935, A0A2T8HJ61)
  (7,8-dihydropterin-6-yl)methyl diphosphate + 4-aminobenzoate = 7,8-dihydropteroate + diphosphate [RHEA:19949]

Sub-pathway: 5,6,7,8-tetrahydrofolate from 7,8-dihydrofolate
Step 1 of 1: dihydrofolate reductase (EC 1.5.1.3). Genes: DC487_16905 (A0A2T8HEP4)
  (6S)-5,6,7,8-tetrahydrofolate + NADP(+) = 7,8-dihydrofolate + NADPH + H(+) [RHEA:15009]

Not placed at a step:
Other members. Genes: folK (DC487_02075, A0A2T8HLW2)

Pathway: tetrahydrofolate biosynthesis (cofactor biosynthesis) in Sphingobacterium corticibacter.
